One subsystem of AGORA2 Micrococcus luteus trpE16, a genome-scale metabolic model of Micrococcus luteus trpE16, version 2.01: 10 reactions and 11 genes.
Reactions are grouped by the subsystem they have in other AGORA2 strains.

1. aldehyde dehydrogenase (aminoacetaldehyde, nad[c]), EC 1.2.1.3
   Aminoacetaldehyde + Water + Nicotinamide adenine dinucleotide <-> Glycine + 2 proton + Nicotinamide adenine dinucleotide - reduced  (cytoplasm)
   Genes: Micrococcus_luteus_trpE16__.RAST.CDS.2136 or Micrococcus_luteus_trpE16__.RAST.CDS.2095 or Micrococcus_luteus_trpE16__.RAST.CDS.104
   MetaNetX MNXR27865

2. Acetyl-CoA:carbon-dioxide ligase (ADP-forming), EC 6.4.1.2
   Acetyl-CoA + Carboxybiotin-carboxyl-carrier protein -> Holocarboxylase (biotin covalent bound to Lys residue of apoC) + Malonyl-CoA  (cytoplasm)
   Genes: Micrococcus_luteus_trpE16__.RAST.CDS.583 and Micrococcus_luteus_trpE16__.RAST.CDS.583
   MetaNetX MNXR48676

3. alcohol dehydrogenase (glycerol), EC 1.1.1.1
   D-Glyceraldehyde + proton + Nicotinamide adenine dinucleotide - reduced <-> Glycerol + Nicotinamide adenine dinucleotide  (cytoplasm)
   Genes: Micrococcus_luteus_trpE16__.RAST.CDS.2135 or Micrococcus_luteus_trpE16__.RAST.CDS.2259
   MetaNetX MNXR68334

4. Hydroxyacylglutathione Hydrolase, EC 3.1.2.6
   Water + (R)-S-lactoylglutathionate(1-) -> Reduced glutathione + proton + D-lactate  (cytoplasm)
   Genes: Micrococcus_luteus_trpE16__.RAST.CDS.2163
   Rhea 25248; KEGG R01736; MetaNetX MNXR100353

5. L-Lactate dehydrogenase, irreversible
   2 Ferricytochrome c + L-lactate -> 2 Ferrocytochrome C + 2 proton + Pyruvate  (cytoplasm)
   Genes: Micrococcus_luteus_trpE16__.RAST.CDS.2143

6. pyruvate oxidase, EC 1.2.2.2
   Water + Pyruvate + Ubiquinone-8 -> Acetate + Carbon dioxide + Ubiquinol-8  (cytoplasm)
   Genes: Micrococcus_luteus_trpE16__.RAST.CDS.271
   MetaNetX MNXR55841

7. acetate kinase, EC 2.7.2.1
   Acetate + ATP <-> Acetyl phosphate + ADP  (cytoplasm)
   Genes: Micrococcus_luteus_trpE16__.RAST.CDS.175
   MetaNetX MNXR390

8. phosphotransacetylase, EC 2.3.1.8
   Acetyl-CoA + hydrogenphosphate <-> Acetyl phosphate + Coenzyme A  (cytoplasm)
   Genes: Micrococcus_luteus_trpE16__.RAST.CDS.176
   MetaNetX MNXR4502

9. L-Lactate dehydrogenase (ubiquinone), EC 1.1.2.3
   L-lactate + Ubiquinone-8 -> Pyruvate + Ubiquinol-8  (cytoplasm)
   Genes: Micrococcus_luteus_trpE16__.RAST.CDS.2143
   MetaNetX MNXR55668

10. L-Lactate dehydrogenase (menaquinone), EC 1.1.2.3
   L-lactate + Menaquinone 8 -> Menaquinol 8 + Pyruvate  (cytoplasm)
   Genes: Micrococcus_luteus_trpE16__.RAST.CDS.2143
   MetaNetX MNXR69304

Genes: Micrococcus_luteus_trpE16__.RAST.CDS.2136, Micrococcus_luteus_trpE16__.RAST.CDS.2095, Micrococcus_luteus_trpE16__.RAST.CDS.104, Micrococcus_luteus_trpE16__.RAST.CDS.583, Micrococcus_luteus_trpE16__.RAST.CDS.175, Micrococcus_luteus_trpE16__.RAST.CDS.2135, Micrococcus_luteus_trpE16__.RAST.CDS.2259, Micrococcus_luteus_trpE16__.RAST.CDS.2163, Micrococcus_luteus_trpE16__.RAST.CDS.2143, Micrococcus_luteus_trpE16__.RAST.CDS.271, Micrococcus_luteus_trpE16__.RAST.CDS.176

Subsystem: Pyruvate metabolism